MapMan bin: Nucleotide metabolism > pyrimidines > catabolism > dihydropyrimidine dehydrogenase (PYD1)
Species: Vanilla planifolia
Database: MapMan bin assignment (PLAZA 5.0)
Identifier: 6.2.4.3
Parent bin: Nucleotide metabolism > pyrimidines > catabolism

Genes assigned to this bin (1):
- HPP92_007961
